Adenosylcobalamin biosynthesis in Neptunomonas antarctica

Class: Cofactor biosynthesis. Proteins placed by automatic annotation (unreviewed entries).

Sub-pathway: cob(II)yrinate a,c-diamide from sirohydrochlorin (anaerobic route)
Step 10 of 10: cobyrinate a,c-diamide synthase (glutamine-hydrolyzing) (EC 6.3.5.11). Genes: cbiA (SAMN05421760_10962, A0A1N7NEK8)
  cob(II)yrinate + 2 L-glutamine + 2 ATP + 2 H2O = cob(II)yrinate a,c diamide + 2 L-glutamate + 2 ADP + 2 phosphate + 2 H(+) [RHEA:26289]

Sub-pathway: adenosylcobalamin from cob(II)yrinate a,c-diamide
Step 2 of 7: corrinoid adenosyltransferase (EC 2.5.1.17). Genes: SAMN05421760_10961 (A0A1N7NEP4)
  2 cob(II)yrinate a,c diamide + reduced [electron-transfer flavoprotein] + 2 ATP = 2 adenosylcob(III)yrinate a,c-diamide + 2 triphosphate + oxidized [electron-transfer flavoprotein] + 3 H(+) [RHEA:11528]
  2 cob(II)alamin + reduced [electron-transfer flavoprotein] + 2 ATP = 2 adenosylcob(III)alamin + 2 triphosphate + oxidized [electron-transfer flavoprotein] + 3 H(+) [RHEA:28671]
Step 2 of 7: corrinoid adenosyltransferase (EC 2.5.1.17). Genes: SAMN05421760_10521 (A0A1N7LZG4)
  2 cob(II)alamin + reduced [electron-transfer flavoprotein] + 2 ATP = 2 adenosylcob(III)alamin + 2 triphosphate + oxidized [electron-transfer flavoprotein] + 3 H(+) [RHEA:28671]
  2 cob(II)yrinate a,c diamide + reduced [electron-transfer flavoprotein] + 2 ATP = 2 adenosylcob(III)yrinate a,c-diamide + 2 triphosphate + oxidized [electron-transfer flavoprotein] + 3 H(+) [RHEA:11528]
Step 5 of 7: adenosylcobinamide-phosphate guanylyltransferase (EC 2.7.7.62); adenosylcobinamide kinase (EC 2.7.1.156). Genes: SAMN05421760_10966 (A0A1N7NEN6)
  adenosylcob(III)inamide phosphate + GTP + H(+) = adenosylcob(III)inamide-GDP + diphosphate [RHEA:22712]
  adenosylcob(III)inamide + GTP = adenosylcob(III)inamide phosphate + GDP + H(+) [RHEA:15765]
  adenosylcob(III)inamide + ATP = adenosylcob(III)inamide phosphate + ADP + H(+) [RHEA:15769]
Step 7 of 7: adenosylcobinamide-GDP ribazoletransferase (EC 2.7.8.26). Genes: cobS (SAMN05421760_10969, A0A1N7NEU3)
  alpha-ribazole + adenosylcob(III)inamide-GDP = adenosylcob(III)alamin + GMP + H(+) [RHEA:16049]
  alpha-ribazole 5'-phosphate + adenosylcob(III)inamide-GDP = adenosylcob(III)alamin 5'-phosphate + GMP + H(+) [RHEA:23560]

Sub-pathway: precorrin-2 from uroporphyrinogen III
Step 1 of 1: uroporphyrinogen-III C-methyltransferase (EC 2.1.1.107); precorrin-2 dehydrogenase (EC 1.3.1.76); sirohydrochlorin ferrochelatase (EC 4.99.1.4). Genes: cysG (SAMN05421760_11073, A0A1N7NMY1)
  uroporphyrinogen III + 2 S-adenosyl-L-methionine = precorrin-2 + 2 S-adenosyl-L-homocysteine + H(+) [RHEA:32459]
  precorrin-2 + NAD(+) = sirohydrochlorin + NADH + 2 H(+) [RHEA:15613]
  siroheme + 2 H(+) = sirohydrochlorin + Fe(2+) [RHEA:24360]

Not placed at a step:
Member: threonine-phosphate decarboxylase (EC 4.1.1.81). Genes: SAMN05421760_10964 (A0A1N7NEX7)
  O-phospho-L-threonine + H(+) = (R)-1-aminopropan-2-yl phosphate + CO2 [RHEA:11492]
Other members. Genes: cobQ (SAMN05421760_10965, A0A1N7NEI3), cobD (SAMN05421760_10963, A0A1N7NES2)
